Organism: Chenopodium quinoa
Source: MapMan bin assignment (PLAZA 5.0)

Genes assigned to this bin (4):
AUR62003530, AUR62003531, AUR62017844, AUR62017846

MapMan bin: Amino acid metabolism > degradation > gamma-aminobutyrate (GABA) > gamma-aminobutyric acid pyruvate transaminase
Identifier: 4.2.2.1
Parent bin: Amino acid metabolism > degradation > gamma-aminobutyrate (GABA)
